A KEGG organism pathway
Organism: Paenibacillus nitricinens (Prokaryotes > Bacteria > Bacilli > Paenibacillus)
Genes are placed on KEGG's reference pathway by orthology. The organism may not use every step.
Only part of this genome's gene assignments is listed here.

Reactions:
* Acetyl-CoA <=> Acetyl phosphate. Acetyl-CoA + Orthophosphate <=> CoA + Acetyl phosphate (R00230, EC 2.3.1.8). Catalysed by putative phosphotransacetylase: pduL (ACN6KS_17805).

This pathway is Taurine and hypotaurine metabolism - Paenibacillus nitricinens.
KEGG pathway pnj00430
Class: Metabolism > Metabolism of other amino acids
